Lysine biosynthesis - Ruminiclostridium herbifermentans
KEGG pathway rher00300
Organism: Ruminiclostridium herbifermentans (Prokaryotes > Bacteria > Clostridia > Ruminiclostridium)
Derived from the reference map by orthology, which does not show that the pathway is active here.
Class: Metabolism > Amino acid metabolism

[Lysine biosynthesis, DAP aminotransferase pathway, aspartate => lysine (module M00527, complete in this genome)]
(1) L-Aspartate => 4-Phospho-L-aspartate. ATP + L-Aspartate <=> ADP + 4-Phospho-L-aspartate (R00480, EC 2.7.2.4). Catalysed by aspartate kinase: EHE19_010865.
(2) 4-Phospho-L-aspartate => L-Aspartate 4-semialdehyde. L-Aspartate 4-semialdehyde + Orthophosphate + NADP+ <=> 4-Phospho-L-aspartate + NADPH + H+ (R02291, EC 1.2.1.11). Catalysed by aspartate-semialdehyde dehydrogenase: asd (EHE19_006030).
(3) L-Aspartate 4-semialdehyde => (2S,4S)-4-Hydroxy-2,3,4,5-tetrahydrodipicolinate. L-Aspartate 4-semialdehyde + Pyruvate <=> (2S,4S)-4-Hydroxy-2,3,4,5-tetrahydrodipicolinate + H2O (R10147, EC 4.3.3.7). Catalysed by 4-hydroxy-tetrahydrodipicolinate synthase: EHE19_010875.
(4) (2S,4S)-4-Hydroxy-2,3,4,5-tetrahydrodipicolinate => 2,3,4,5-Tetrahydrodipicolinate. 2,3,4,5-Tetrahydrodipicolinate + NAD+ + H2O <=> (2S,4S)-4-Hydroxy-2,3,4,5-tetrahydrodipicolinate + NADH + H+ (R04198, EC 1.17.1.8). Catalysed by 4-hydroxy-tetrahydrodipicolinate reductase: EHE19_010880, dapB (EHE19_012180). Alternatively: 2,3,4,5-Tetrahydrodipicolinate + NADP+ + H2O <=> (2S,4S)-4-Hydroxy-2,3,4,5-tetrahydrodipicolinate + NADPH + H+ (R04199, EC 1.17.1.8). Catalysed by 4-hydroxy-tetrahydrodipicolinate reductase: EHE19_010880, dapB.
(5) 2,3,4,5-Tetrahydrodipicolinate <=> LL-2,6-Diaminoheptanedioate. LL-2,6-Diaminoheptanedioate + 2-Oxoglutarate <=> 2,3,4,5-Tetrahydrodipicolinate + L-Glutamate + H2O (R07613, EC 2.6.1.83). Catalysed by LL-diaminopimelate aminotransferase: EHE19_004800.
(6) LL-2,6-Diaminoheptanedioate <=> meso-2,6-Diaminoheptanedioate (R02735, EC 5.1.1.7). Catalysed by diaminopimelate epimerase: EHE19_004795.
(7) meso-2,6-Diaminoheptanedioate => L-Lysine. meso-2,6-Diaminoheptanedioate <=> L-Lysine + CO2 (R00451, EC 4.1.1.20). Catalysed by diaminopimelate decarboxylase: lysA (EHE19_006345), lysA (EHE19_013090).

[Further reactions]
* N-Succinyl-2-L-amino-6-oxoheptanedioate <=> N-Succinyl-LL-2,6-diaminoheptanedioate. N-Succinyl-LL-2,6-diaminoheptanedioate + 2-Oxoglutarate <=> N-Succinyl-2-L-amino-6-oxoheptanedioate + L-Glutamate (R04475, EC 2.6.1.17). Catalysed by acetylornithine/N-succinyldiaminopimelate aminotransferase: EHE19_003035.
* L-2-Amino-6-oxoheptanedioate <=> meso-2,6-Diaminoheptanedioate. meso-2,6-Diaminoheptanedioate + NADP+ + H2O <=> L-2-Amino-6-oxoheptanedioate + Ammonia + NADPH + H+ (R02755, EC 1.4.1.16). Catalysed by diaminopimelate dehydrogenase: EHE19_006350.
* meso-2,6-Diaminoheptanedioate => UDP-N-acetylmuramoyl-L-alanyl-gamma-D-glutamyl-meso-2,6-diaminopimelate. ATP + UDP-N-acetylmuramoyl-L-alanyl-D-glutamate + meso-2,6-Diaminoheptanedioate <=> ADP + Orthophosphate + UDP-N-acetylmuramoyl-L-alanyl-gamma-D-glutamyl-meso-2,6-diaminopimelate (R02788, EC 6.3.2.13). Catalysed by UDP-N-acetylmuramoyl-L-alanyl-D-glutamate--2,6-diaminopimelate ligase: EHE19_012410.
* UDP-N-acetylmuramoyl-L-alanyl-gamma-D-glutamyl-meso-2,6-diaminopimelate => UDP-N-acetylmuramoyl-L-alanyl-D-glutamyl-6-carboxy-L-lysyl-D-alanyl-D-alanine. ATP + UDP-N-acetylmuramoyl-L-alanyl-gamma-D-glutamyl-meso-2,6-diaminopimelate + D-Alanyl-D-alanine <=> ADP + Orthophosphate + UDP-N-acetylmuramoyl-L-alanyl-D-glutamyl-6-carboxy-L-lysyl-D-alanyl-D-alanine (R04617, EC 6.3.2.10). Catalysed by UDP-N-acetylmuramoyl-tripeptide--D-alanyl-D-alanine ligase: EHE19_012405.
* L-Homoserine <=> L-Aspartate 4-semialdehyde. L-Homoserine + NAD+ <=> L-Aspartate 4-semialdehyde + NADH + H+ (R01773, EC 1.1.1.3). Catalysed by homoserine dehydrogenase: EHE19_007460.
* L-Homoserine <=> L-Aspartate 4-semialdehyde. L-Homoserine + NADP+ <=> L-Aspartate 4-semialdehyde + NADPH + H+ (R01775, EC 1.1.1.3). Catalysed by homoserine dehydrogenase: EHE19_007460.

[Modules complete in this genome]
* Lysine biosynthesis, DAP dehydrogenase pathway, aspartate => lysine (M00526)
* Lysine biosynthesis, DAP aminotransferase pathway, aspartate => lysine (M00527)
